EMBL GEMs Sporocytophaga myxococcoides DSM 11118: Methylglyoxal Metabolism
Organism: Sporocytophaga myxococcoides DSM 11118
4 reactions and 7 genes.
The model file names no subsystems; reactions are grouped by the subsystem or pathway that their identifiers have in BiGG, VMH, KEGG or MetaCyc, so a group may be only a fragment of its pathway.

- Dihydroxyacetone phosphate → Methylglyoxal + Phosphate in the cytosol. Methylglyoxal synthase (EC 4.2.3.3), encoded by WP_028979562.1 (can also be spontaneous).
- H+ + Methylglyoxal + NADPH → Acetol + NADP+ in the cytosol. Aldose reductase (methylglyoxal) (EC 1.1.1.-), encoded by WP_028982075.1.
- Reduced glutathione + Methylglyoxal → (R)-S-Lactoylglutathione in the cytosol. Lactoylglutathione lyase (EC 4.4.1.5), encoded by WP_028981601.1.
- H2O + (R)-S-Lactoylglutathione → Reduced glutathione + H+ + D-Lactate in the cytosol. Hydroxyacylglutathione hydrolase (EC 3.1.2.6), encoded by WP_028979942.1 or WP_037575537.1 or WP_051313160.1 or WP_051313374.1.